# Citrate cycle (TCA cycle) - Phycicoccus endophyticus
KEGG pathway pei00020
Organism: Phycicoccus endophyticus (Prokaryotes > Bacteria > Actinomycetota > Phycicoccus)
Projected from a reference pathway through KEGG orthologs, so not all of it need apply to this organism.
Class: Metabolism > Carbohydrate metabolism

Citrate cycle (TCA cycle, Krebs cycle) (module M00009, complete in this genome):
(1) Acetyl-CoA + Oxaloacetate <=> Citrate. Citrate + CoA <=> Acetyl-CoA + H2O + Oxaloacetate (R00351, EC 2.3.3.1). Catalysed by citrate synthase: H9L10_00840, H9L10_09625, H9L10_14015.
(2) Citrate <=> Isocitrate. Citrate <=> cis-Aconitate + H2O (R01325, EC 4.2.1.3). Catalysed by aconitate hydratase: acnA (H9L10_06630). Then: Isocitrate <=> cis-Aconitate + H2O (R01900, EC 4.2.1.3). Catalysed by aconitate hydratase: acnA. Alternatively: Citrate <=> Isocitrate (R01324, EC 4.2.1.3). Catalysed by aconitate hydratase: acnA.
(3) Isocitrate => 2-Oxoglutarate. Isocitrate + NADP+ <=> Oxalosuccinate + NADPH + H+ (R01899, EC 1.1.1.42). Catalysed by isocitrate dehydrogenase: H9L10_02120. Then: Oxalosuccinate <=> 2-Oxoglutarate + CO2 (R00268, EC 1.1.1.42). Catalysed by isocitrate dehydrogenase: H9L10_02120. Alternatively: Isocitrate + NADP+ <=> 2-Oxoglutarate + CO2 + NADPH + H+ (R00267, EC 1.1.1.42). Catalysed by isocitrate dehydrogenase: H9L10_02120.
(4) 2-Oxoglutarate + Enzyme N6-(lipoyl)lysine => [Dihydrolipoyllysine-residue succinyltransferase] S-succinyldihydrolipoyllysine. 2-Oxoglutarate + Thiamin diphosphate <=> 3-Carboxy-1-hydroxypropyl-ThPP + CO2 (R00621, EC 1.2.4.2). Catalysed by multifunctional 2-oxoglutarate metabolism enzyme: H9L10_08985. Then: 3-Carboxy-1-hydroxypropyl-ThPP + Enzyme N6-(lipoyl)lysine <=> [Dihydrolipoyllysine-residue succinyltransferase] S-succinyldihydrolipoyllysine + Thiamin diphosphate (R03316, EC 1.2.4.2). Catalysed by multifunctional 2-oxoglutarate metabolism enzyme: H9L10_08985. Alternatively: 2-Oxoglutarate + Enzyme N6-(lipoyl)lysine <=> [Dihydrolipoyllysine-residue succinyltransferase] S-succinyldihydrolipoyllysine + CO2 (R01700, EC 1.2.4.2). Catalysed by multifunctional 2-oxoglutarate metabolism enzyme: H9L10_08985.
(5) [Dihydrolipoyllysine-residue succinyltransferase] S-succinyldihydrolipoyllysine <=> Succinyl-CoA + Enzyme N6-(dihydrolipoyl)lysine. Succinyl-CoA + Enzyme N6-(dihydrolipoyl)lysine <=> CoA + [Dihydrolipoyllysine-residue succinyltransferase] S-succinyldihydrolipoyllysine (R02570, EC 2.3.1.61). Catalysed by multifunctional 2-oxoglutarate metabolism enzyme: H9L10_08985.
(6) Enzyme N6-(dihydrolipoyl)lysine <=> Enzyme N6-(lipoyl)lysine. Enzyme N6-(dihydrolipoyl)lysine + NAD+ <=> Enzyme N6-(lipoyl)lysine + NADH + H+ (R07618, EC 1.8.1.4). Catalysed by dihydrolipoyl dehydrogenase: lpdA (H9L10_07055).
  Alternative to steps 4-5: 2-Oxoglutarate <=> Succinyl-CoA. 2 Reduced ferredoxin + Succinyl-CoA + CO2 + 2 H+ <=> 2 Oxidized ferredoxin + 2-Oxoglutarate + CoA (R01197, EC 1.2.7.11, 1.2.7.3). Catalysed by 2-oxoglutarate/2-oxoacid ferredoxin oxidoreductase subunit alpha: H9L10_10560; 2-oxoglutarate/2-oxoacid ferredoxin oxidoreductase subunit beta: H9L10_10565.
(7) Succinyl-CoA <=> Succinate. ATP + Succinate + CoA <=> ADP + Orthophosphate + Succinyl-CoA (R00405, EC 6.2.1.5). Catalysed by succinyl-CoA synthetase alpha subunit: sucD (H9L10_01935); succinyl-CoA synthetase beta subunit: sucC (H9L10_01930).
(8) Succinate <=> Fumarate. Quinone + Succinate <=> Hydroquinone + Fumarate (R02164, EC 1.3.5.1). Catalysed by succinate dehydrogenase flavoprotein subunit: H9L10_01220; succinate dehydrogenase iron-sulfur subunit: H9L10_01225; succinate dehydrogenase cytochrome b subunit: H9L10_01215.
(9) Fumarate <=> (S)-Malate. (S)-Malate <=> Fumarate + H2O (R01082, EC 4.2.1.2). Catalysed by fumarate hydratase, class I: H9L10_09825; fumarate hydratase, class II: fumC (H9L10_12865).
(10) (S)-Malate <=> Oxaloacetate. (S)-Malate + NAD+ <=> Oxaloacetate + NADH + H+ (R00342, EC 1.1.1.37). Catalysed by malate dehydrogenase: H9L10_02085.

Pyruvate oxidation, pyruvate => acetyl-CoA (module M00307, complete in this genome):
(1) Pyruvate + Thiamin diphosphate => 2-(alpha-Hydroxyethyl)thiamine diphosphate. Pyruvate + Thiamin diphosphate <=> 2-(alpha-Hydroxyethyl)thiamine diphosphate + CO2 (R00014, EC 1.2.4.1). Catalysed by pyruvate dehydrogenase E1 component: aceE (H9L10_04640).
(2) 2-(alpha-Hydroxyethyl)thiamine diphosphate + Enzyme N6-(lipoyl)lysine <=> [Dihydrolipoyllysine-residue acetyltransferase] S-acetyldihydrolipoyllysine + Thiamin diphosphate (R03270, EC 1.2.4.1). Catalysed by pyruvate dehydrogenase E1 component: aceE.
(3) [Dihydrolipoyllysine-residue acetyltransferase] S-acetyldihydrolipoyllysine <=> Acetyl-CoA + Enzyme N6-(dihydrolipoyl)lysine. Acetyl-CoA + Enzyme N6-(dihydrolipoyl)lysine <=> CoA + [Dihydrolipoyllysine-residue acetyltransferase] S-acetyldihydrolipoyllysine (R02569, EC 2.3.1.12). Catalysed by pyruvate dehydrogenase E2 component (dihydrolipoyllysine-residue acetyltransferase): sucB (H9L10_07060).
  Alternative to steps 1-3: Pyruvate => Acetyl-CoA. Pyruvate + CoA + NAD+ <=> Acetyl-CoA + CO2 + NADH + H+ (R00209, EC 1.2.1.104). Catalysed by pyruvate dehydrogenase E1 component: aceE; dihydrolipoyl dehydrogenase: lpdA; pyruvate dehydrogenase E2 component (dihydrolipoyllysine-residue acetyltransferase): sucB. Alternatively: 2 Reduced ferredoxin + Acetyl-CoA + CO2 + 2 H+ <=> 2 Oxidized ferredoxin + Pyruvate + CoA (R01196, EC 1.2.7.1, 1.2.7.11). Catalysed by 2-oxoglutarate/2-oxoacid ferredoxin oxidoreductase subunit alpha: H9L10_10560; 2-oxoglutarate/2-oxoacid ferredoxin oxidoreductase subunit beta: H9L10_10565; pyruvate-ferredoxin/flavodoxin oxidoreductase: nifJ (H9L10_02515). Alternatively: Pyruvate + CoA + Oxidized flavodoxin <=> Acetyl-CoA + CO2 + Reduced flavodoxin (R10866, EC 1.2.8.1). Catalysed by pyruvate-ferredoxin/flavodoxin oxidoreductase: nifJ.
(4) Enzyme N6-(dihydrolipoyl)lysine <=> Enzyme N6-(lipoyl)lysine. Reaction R07618 (lpdA), as in step 6 of module M00009.

Further reactions:
  Oxaloacetate => Phosphoenolpyruvate. GTP + Oxaloacetate <=> GDP + Phosphoenolpyruvate + CO2 (R00431, EC 4.1.1.32). Catalysed by phosphoenolpyruvate carboxykinase (GTP): H9L10_06420, H9L10_15085.
  Oxaloacetate => Phosphoenolpyruvate. ITP + Oxaloacetate <=> IDP + Phosphoenolpyruvate + CO2 (R00726, EC 4.1.1.32). Catalysed by phosphoenolpyruvate carboxykinase (GTP): H9L10_06420, H9L10_15085.
  Pyruvate => Oxaloacetate. ATP + Pyruvate + HCO3- <=> ADP + Orthophosphate + Oxaloacetate (R00344, EC 6.4.1.1). Catalysed by pyruvate carboxylase: H9L10_03070.

Modules complete in this genome:
  Citrate cycle, first carbon oxidation, oxaloacetate => 2-oxoglutarate (M00010)
  Citrate cycle, second carbon oxidation, 2-oxoglutarate => oxaloacetate (M00011)
  Citrate cycle (TCA cycle, Krebs cycle) (M00009)
  Pyruvate oxidation, pyruvate => acetyl-CoA (M00307)
